Organism: Setaria viridis
Source: MapMan bin assignment (PLAZA 5.0)

Genes assigned to this bin (3):
- Sevir.6G225400
- Sevir.8G058600
- Sevir.5G009900

MapMan bin: Protein homeostasis > ubiquitin-proteasome system > ubiquitin-fold protein deconjugation > RUB deconjugation > deneddylase activities > deneddylase (DEN1)
Identifier: 19.2.3.3.2.3
Parent bin: Protein homeostasis > ubiquitin-proteasome system > ubiquitin-fold protein deconjugation > RUB deconjugation > deneddylase activities
